Pathway: Histidine metabolism - Saccharomonospora xinjiangensis
KEGG pathway sacc00340
Organism: Saccharomonospora xinjiangensis (Prokaryotes > Bacteria > Actinomycetota > Saccharomonospora)
Derived from the reference map by orthology, which does not show that the pathway is active here.
Class: Metabolism > Amino acid metabolism

Histidine biosynthesis, PRPP => histidine (module M00026, complete in this genome)
Step 1: 5-Phospho-alpha-D-ribose 1-diphosphate <=> 1-(5-Phospho-D-ribosyl)-ATP. 1-(5-Phospho-D-ribosyl)-ATP + Diphosphate <=> ATP + 5-Phospho-alpha-D-ribose 1-diphosphate (R01071, EC 2.4.2.17). Catalysed by ATP phosphoribosyltransferase: hisG (EYD13_12345).
Step 2: 1-(5-Phospho-D-ribosyl)-ATP => Phosphoribosyl-AMP. 1-(5-Phospho-D-ribosyl)-ATP + H2O <=> Phosphoribosyl-AMP + Diphosphate (R04035, EC 3.6.1.31). Catalysed by phosphoribosyl-ATP pyrophosphohydrolase: hisE (EYD13_12350).
Step 3: Phosphoribosyl-AMP => 5-(5-Phospho-D-ribosylaminoformimino)-1-(5-phosphoribosyl)-imidazole-4-carboxamide. Phosphoribosyl-AMP + H2O <=> 5-(5-Phospho-D-ribosylaminoformimino)-1-(5-phosphoribosyl)-imidazole-4-carboxamide (R04037, EC 3.5.4.19). Catalysed by phosphoribosyl-AMP cyclohydrolase: EYD13_15400.
Step 4: 5-(5-Phospho-D-ribosylaminoformimino)-1-(5-phosphoribosyl)-imidazole-4-carboxamide <=> N-(5'-Phospho-D-1'-ribulosylformimino)-5-amino-1-(5''-phospho-D-ribosyl)-4-imidazolecarboxamide (R04640, EC 5.3.1.16). Catalysed by phosphoribosyl isomerase A: priA2 (EYD13_15425).
Step 5: N-(5'-Phospho-D-1'-ribulosylformimino)-5-amino-1-(5''-phospho-D-ribosyl)-4-imidazolecarboxamide => D-erythro-1-(Imidazol-4-yl)glycerol 3-phosphate. N-(5'-Phospho-D-1'-ribulosylformimino)-5-amino-1-(5''-phospho-D-ribosyl)-4-imidazolecarboxamide + L-Glutamine <=> D-erythro-1-(Imidazol-4-yl)glycerol 3-phosphate + 1-(5'-Phosphoribosyl)-5-amino-4-imidazolecarboxamide + L-Glutamate (R04558, EC 4.3.2.10). Catalysed by imidazole glycerol-phosphate synthase subunit HisF: hisF (EYD13_15405); imidazole glycerol-phosphate synthase subunit HisH: hisH (EYD13_15430).
Step 6: D-erythro-1-(Imidazol-4-yl)glycerol 3-phosphate => 3-(Imidazol-4-yl)-2-oxopropyl phosphate. D-erythro-1-(Imidazol-4-yl)glycerol 3-phosphate <=> 3-(Imidazol-4-yl)-2-oxopropyl phosphate + H2O (R03457, EC 4.2.1.19). Catalysed by imidazoleglycerol-phosphate dehydratase: hisB (EYD13_05955).
Step 7: 3-(Imidazol-4-yl)-2-oxopropyl phosphate <=> L-Histidinol phosphate. L-Histidinol phosphate + 2-Oxoglutarate <=> 3-(Imidazol-4-yl)-2-oxopropyl phosphate + L-Glutamate (R03243, EC 2.6.1.9). Catalysed by histidinol-phosphate aminotransferase: pat (EYD13_01045).
Step 8: L-Histidinol phosphate => L-Histidinol. L-Histidinol phosphate + H2O <=> L-Histidinol + Orthophosphate (R03013, EC 3.1.3.15). Catalysed by histidinol-phosphatase: hisN (EYD13_03340).
Step 9: L-Histidinol => L-Histidinal. L-Histidinol + NAD+ <=> L-Histidinal + NADH + H+ (R03012, EC 1.1.1.23). Catalysed by histidinol dehydrogenase: hisD (EYD13_05945).
Step 10: L-Histidinal => L-Histidine. L-Histidinal + H2O + NAD+ <=> L-Histidine + NADH + H+ (R01163, EC 1.1.1.23). Catalysed by histidinol dehydrogenase: hisD.

Ergothioneine biosynthesis, bacteria, histidine => ergothioneine (module M01062, partly present)
Step 1: L-Glutamate + L-Cysteine => gamma-L-Glutamyl-L-cysteine. ATP + L-Glutamate + L-Cysteine <=> ADP + Orthophosphate + gamma-L-Glutamyl-L-cysteine (R00894, EC 6.3.2.2). Catalysed by glutamate---cysteine ligase: gshA (EYD13_12505).
Step 2: New starting compound: L-Histidine => Hercynine. L-Histidine + 3 S-Adenosyl-L-methionine + H+ <=> Hercynine + 3 S-Adenosyl-L-homocysteine (R01169, EC 2.1.1.44). Catalysed by L-histidine Nalpha-methyltransferase: egtD (EYD13_12490).
Step 3: gamma-L-Glutamyl-L-cysteine + Hercynine => gamma-L-Glutamyl-S-(hercyn-2-yl)-L-cysteine S-oxide. Hercynine + gamma-L-Glutamyl-L-cysteine + Oxygen <=> gamma-L-Glutamyl-S-(hercyn-2-yl)-L-cysteine S-oxide + H2O (R11013, EC 1.14.99.50). Catalysed by gamma-glutamyl hercynylcysteine S-oxide synthase: egtB (EYD13_12500).
Step 4: gamma-L-Glutamyl-S-(hercyn-2-yl)-L-cysteine S-oxide => S-(Hercyn-2-yl)-L-cysteine S-oxide. gamma-L-Glutamyl-S-(hercyn-2-yl)-L-cysteine S-oxide + H2O <=> S-(Hercyn-2-yl)-L-cysteine S-oxide + L-Glutamate (R11021, EC 3.5.1.118). Catalysed by gamma-glutamyl hercynylcysteine S-oxide hydrolase: egtC (EYD13_12495).
Step 5: S-(Hercyn-2-yl)-L-cysteine S-oxide => Ergothioneine. Reaction R11023. No gene is listed for this step.

Histidine degradation, histidine => N-formiminoglutamate => glutamate (module M00045, partly present)
Step 1: L-Histidine => Urocanate. L-Histidine <=> Urocanate + Ammonia (R01168, EC 4.3.1.3). Catalysed by histidine ammonia-lyase: hutH (EYD13_08005).
Step 2: Urocanate => 4-Imidazolone-5-propanoate. 4-Imidazolone-5-propanoate <=> Urocanate + H2O (R02914, EC 4.2.1.49). Catalysed by urocanate hydratase: hutU (EYD13_08010).
Step 3: 4-Imidazolone-5-propanoate => N-Formimino-L-glutamate. 4-Imidazolone-5-propanoate + H2O <=> N-Formimino-L-glutamate (R02288, EC 3.5.2.7). Catalysed by imidazolonepropionase: hutI (EYD13_08025).
Step 4: N-Formimino-L-glutamate => N-Formyl-L-glutamate. Reaction R02286. No gene is listed for this step.
Step 5: N-Formyl-L-glutamate => L-Glutamate. Reaction R00525. No gene is listed for this step.

Further reactions
* Imidazole-4-acetaldehyde => Imidazole-4-acetate. Imidazole-4-acetaldehyde + NAD+ + H2O <=> Imidazole-4-acetate + NADH + H+ (R04065, EC 1.2.1.3). Catalysed by aldehyde dehydrogenase (NAD+): aldA (EYD13_03095).

Compounds on the reference map, across all species
L-Glutamate; 2-Oxoglutarate; L-Aspartate; 5-Phospho-alpha-D-ribose 1-diphosphate; L-Histidine; Carnosine; Histamine; N-Formimino-L-glutamate; Urocanate; L-Histidinol; N-Formyl-L-aspartate; N-Formyl-L-glutamate; L-Histidinol phosphate; N(pi)-Methyl-L-histidine; beta-Alanyl-N(pi)-methyl-L-histidine; 3-(Imidazol-4-yl)-2-oxopropyl phosphate; L-Histidinal; 1-(5-Phospho-D-ribosyl)-ATP; Phosphoribosyl-AMP; Imidazole-4-acetate; Imidazol-5-yl-pyruvate; N-Formimino-L-aspartate; 4-Imidazolone-5-propanoate; 1-(5-Phosphoribosyl)imidazole-4-acetate; D-erythro-1-(Imidazol-4-yl)glycerol 3-phosphate; 1-(5'-Phosphoribosyl)-5-amino-4-imidazolecarboxamide; 5-(5-Phospho-D-ribosylaminoformimino)-1-(5-phosphoribosyl)-imidazole-4-carboxamide; N-(5'-Phospho-D-1'-ribulosylformimino)-5-amino-1-(5''-phospho-D-ribosyl)-4-imidazolecarboxamide; N-Methylhistamine; Imidazole-4-acetaldehyde; (1-Ribosylimidazole)-4-acetate; 4-Imidazolone-5-acetate; 4-(beta-Acetylaminoethyl)imidazole; Hydantoin-5-propionate; Imidazole lactate; Ergothioneine; Thiourocanic acid; 4-Oxoglutaramate; Hercynine; Methylimidazole acetaldehyde; Methylimidazoleacetic acid; N-Carbamyl-L-glutamate; Isoglutamine; Formylisoglutamine; Dihydrourocanate; S-(Hercyn-2-yl)-L-cysteine S-oxide; gamma-L-Glutamyl-S-(hercyn-2-yl)-L-cysteine S-oxide

Modules complete in this genome
* Histidine biosynthesis, PRPP => histidine (M00026)

Related pathways
* Pentose phosphate pathway; Purine metabolism; Alanine, aspartate and glutamate metabolism
